alpha-Linolenic acid metabolism - Meleagris gallopavo (turkey)
KEGG pathway mgp00592
Organism: Meleagris gallopavo (turkey) (Eukaryotes > Animals > Birds > Galliformes)
Projected from a reference pathway through KEGG orthologs, so not all of it need apply to this organism.
Class: Metabolism > Lipid metabolism

Reactions:
* OPC8-CoA => trans-2-Enoyl-OPC8-CoA. OPC8-CoA + FAD <=> trans-2-Enoyl-OPC8-CoA + FADH2 (R07888, EC 1.3.3.6). Catalysed by acyl-CoA oxidase: ACOX3 (100538886), ACOX1 (100540963).
* 3-Oxo-OPC8-CoA => OPC6-CoA. OPC6-CoA + Acetyl-CoA <=> CoA + 3-Oxo-OPC8-CoA (R07891, EC 2.3.1.16). Catalysed by acetyl-CoA acyltransferase 1: ACAA1 (100542533).
* OPC6-CoA => trans-2-Enoyl-OPC6-CoA. OPC6-CoA + FAD <=> trans-2-Enoyl-OPC6-CoA + FADH2 (R07892, EC 1.3.3.6). Catalysed by acyl-CoA oxidase: ACOX3, ACOX1.
* 3-Oxo-OPC6-CoA => OPC4-CoA. OPC4-CoA + Acetyl-CoA <=> CoA + 3-Oxo-OPC6-CoA (R07895, EC 2.3.1.16). Catalysed by acetyl-CoA acyltransferase 1: ACAA1.
* OPC4-CoA => trans-2-Enoyl-OPC4-CoA. OPC4-CoA + FAD <=> trans-2-Enoyl-OPC4-CoA + FADH2 (R07896, EC 1.3.3.6). Catalysed by acyl-CoA oxidase: ACOX3, ACOX1.
* 3-Oxo-OPC4-CoA => (+)-7-Isojasmonic acid CoA. (+)-7-Isojasmonic acid CoA + Acetyl-CoA <=> CoA + 3-Oxo-OPC4-CoA (R07899, EC 2.3.1.16). Catalysed by acetyl-CoA acyltransferase 1: ACAA1.
* (9Z,12Z,15Z)-Octadecatrienoic acid => Stearidonic acid. (9Z,12Z,15Z)-Octadecatrienoic acid + Reduced acceptor + Oxygen <=> Stearidonic acid + Acceptor + 2 H2O (R07861, EC 1.14.19.-). Catalysed by acyl-CoA 6-desaturase (Delta-6 desaturase): 100549977.
* Phosphatidylcholine => (9Z,12Z,15Z)-Octadecatrienoic acid. Phosphatidylcholine + H2O <=> 1-Acyl-sn-glycero-3-phosphocholine + (9Z,12Z,15Z)-Octadecatrienoic acid (R07859, EC 3.1.1.4). Catalysed by secretory phospholipase A2: LOC100539729 (100539729), PLA2G10 (100542392), LOC100543329 (100543329), LOC100543487 (100543487), PLA2G12A (100543922), PLA2G12B (100546810), LOC100551023 (100551023), LOC100551192 (100551192), PROCA1 (104913968), LOC104914211 (104914211), LOC116216161 (116216161), PLA2G3 (146543199); phospholipase B1, membrane-associated: PLB1 (100546393); cytosolic phospholipase A2: LOC100542475 (100542475), LOC100542789 (100542789), LOC100543408 (100543408), PLA2G4F (100543562), PLA2G4B (100547726), PLA2G4A (100549476), LOC104911084 (104911084), LOC109367730 (109367730), LOC109367980 (109367980), LOC146544289 (146544289); calcium-independent phospholipase A2: PLA2G6 (100549498).
